Organism: Gracilibacillus thailandensis. Proteins placed by automatic annotation (unreviewed entries).

Sub-pathway: NH(3) and pyruvate from L-alanine
Step 1 of 1: alanine dehydrogenase (EC 1.4.1.1). Genes: ald (GH885_17215, A0A6N7R4B1)
  L-alanine + NAD(+) + H2O = pyruvate + NH4(+) + NADH + H(+) [RHEA:18405]

Pathway: L-alanine degradation via dehydrogenase pathway (amino-acid degradation) in Gracilibacillus thailandensis.
